Organism: Lonicera japonica
Source: MapMan bin assignment (PLAZA 5.0)

Genes assigned to this bin (3):
- Lj1C73G6
- Lj1C1182G13
- Lj2A1143T49

MapMan bin: RNA processing > pre-mRNA splicing > U2-type-intron-specific major spliceosome > U1 small nuclear ribonucleoprotein particle (snRNP) > accessory protein activities > pre-mRNA-processing protein (PRP39)
Identifier: 16.2.1.1.5.3
Parent bin: RNA processing > pre-mRNA splicing > U2-type-intron-specific major spliceosome > U1 small nuclear ribonucleoprotein particle (snRNP) > accessory protein activities
